N(7)-methylguanine-tRNA biosynthesis in Asanoa ishikariensis

Class: tRNA modification. Proteins placed by automatic annotation (unreviewed entries).

Member: tRNA (guanine(46)-N(7))-methyltransferase (EC 2.1.1.33). Genes: trmB (SAMN05421684_4619, A0A1H3S728)
  guanosine(46) in tRNA + S-adenosyl-L-methionine = N(7)-methylguanosine(46) in tRNA + S-adenosyl-L-homocysteine [RHEA:42708]
